Riboflavin metabolism in Sneathiella glossodoripedis JCM 23214
Subsystem of EMBL GEMs Sneathiella glossodoripedis JCM 23214, a genome-scale metabolic model of Sneathiella glossodoripedis JCM 23214. It holds 3 reactions and 3 genes.
The model file names no subsystems; reactions are grouped by the subsystem or pathway that their identifiers have in BiGG, VMH, KEGG or MetaCyc, so a group may be only a fragment of its pathway.

1. ACP1 FMN (ACP1_FMN), EC 3.1.3.2
   FMN + H2O → Phosphate + Riboflavin  (cytosol)
   Genes: WP_025898676.1

2. GTP cyclohydrolase II (GTPCII)
   GTP + 3 H2O → Formate + 2 H+ + Diphosphate + 2 5 Diamino 6 hydroxy 4 5 phosphoribosylamino pyrimidine  (cytosol)
   Genes: WP_025897335.1 or WP_025899766.1

3. Diaminohydroxyphosphoribosylaminopyrimidine deaminase (DHPPDA)
   H+ + H2O + 2 5 Diamino 6 hydroxy 4 5 phosphoribosylamino pyrimidine → 5-Amino-6-(5'-phosphoribosylamino)uracil + Ammonium  (cytosol)